AGORA2 Bacillus vallismortis DV1 F 3: Terpenoid backbone biosynthesis
Organism: Bacillus vallismortis DV1 F 3
16 reactions and 8 genes.

reaction | equation | compartment | EC | gene rule | PMID
DXPS: 1-deoxy-D-xylulose 5-phosphate synthase | Glyceraldehyde 3-phosphate + H+ + Pyruvate → CO2 + 1-deoxy-D-xylulose 5-phosphate | cytosol | 4.1.3.37 | 1051502.3.647.peg | -
DXPRIr: 1-deoxy-D-xylulose reductoisomerase, reversible | 1-deoxy-D-xylulose 5-phosphate + H+ + NADPH ⇌ 2-C-methyl-D-erythritol 4-phosphate + NADP+ | cytosol | 1.1.1.267 | g.23549.CDS.294 | -
MEPCT: 2-C-methyl-D-erythritol 4-phosphate cytidylyltransferase | 2-C-methyl-D-erythritol 4-phosphate + CTP + H+ → 4-(cytidine 5-diphospho)-2-C-methyl-D-erythritol + Diphosphate | cytosol | 2.7.7.60 | g.23549.CDS.491 | -
CDPMEK: 4-(cytidine 5-diphospho)-2-C-methyl-D-erythritol kinase | 4-(cytidine 5-diphospho)-2-C-methyl-D-erythritol + ATP → 2-phospho-4-(cytidine 5-diphospho)-2-C-methyl-D-erythritol + ADP + H+ | cytosol | 2.7.1.148 | - | -
MECDPS: 2-C-methyl-D-erythritol 2,4-cyclodiphosphate synthase | 2-phospho-4-(cytidine 5-diphospho)-2-C-methyl-D-erythritol → 2-C-methyl-D-erythritol 2,4-cyclodiphosphate + CMP | cytosol | 4.6.1.12 | g.23549.CDS.261 | -
MECDPDH2: 2C-methyl-D-erythritol 2,4 cyclodiphosphate dehydratase | 2-C-methyl-D-erythritol 2,4-cyclodiphosphate + NADH → 1-hydroxy-2-methyl-2-(E)-butenyl 4-diphosphate + H2O + NAD+ | cytosol | 1.17.7.1 | - | -
DMPPS: 1-hydroxy-2-methyl-2-(E)-butenyl 4-diphosphate reductase (dmpp) | 1-hydroxy-2-methyl-2-(E)-butenyl 4-diphosphate + H+ + NADH → Dimethylallyl diphosphate + H2O + NAD+ | cytosol | 1.17.1.2 | g.23549.CDS.2897 | -
DMPPS2r: 4-hydroxy-3-methylbut-2-enyl diphosphate reductase (NADP), reversible | 1-hydroxy-2-methyl-2-(E)-butenyl 4-diphosphate + H+ + NADPH ⇌ Dimethylallyl diphosphate + H2O + NADP+ | cytosol | 1.17.1.2 | g.23549.CDS.2897 | -
IPDPS: 1-hydroxy-2-methyl-2-(E)-butenyl 4-diphosphate reductase (ipdp) | 1-hydroxy-2-methyl-2-(E)-butenyl 4-diphosphate + H+ + NADH → H2O + Isopentenyl diphosphate + NAD+ | cytosol | 1.17.1.2 | g.23549.CDS.2897 | -
GGTT: geranylgeranyltranstransferase | 2-trans,6-trans,10-trans-geranylgeranyl diphosphate(3-) + Isopentenyl diphosphate → all-trans-Pentaprenyl diphosphate + Diphosphate | cytosol | 2.5.1.81 | g.23549.CDS.3408 or g.23549.CDS.3052 | -
PPTT: trans-pentaprenyltranstransferase | Isopentenyl diphosphate + all-trans-Pentaprenyl diphosphate → all-trans-Hexaprenyl diphosphate + Diphosphate | cytosol | 2.5.1.90 | g.23549.CDS.3408 or g.23549.CDS.3052 | -
HEXTT: trans-hexaprenyltranstransferase | all-trans-Hexaprenyl diphosphate + Isopentenyl diphosphate → all-trans-Heptaprenyl diphosphate + Diphosphate | cytosol | 2.5.1.30 | g.23549.CDS.3052 and g.23549.CDS.3408 | -
IPDPS2: isopentenyl-diphosphateNAD(P)+ oxidoreductase | 1-hydroxy-2-methyl-2-(E)-butenyl 4-diphosphate + H+ + NADPH → H2O + Isopentenyl diphosphate + NADP+ | cytosol | 1.17.1.2 | g.23549.CDS.2897 | -
GGT: geranylgeranyltransferase | 2 2-trans,6-trans,10-trans-geranylgeranyl diphosphate(3-) ⇌ Prephytoene diphosphate + Diphosphate | cytosol | 2.5.1.32 | g.23549.CDS.1516 | -
PPHTDK: geranylgeranyltransferase | Prephytoene diphosphate ⇌ Phytoene + Diphosphate | cytosol | 2.5.1.32 | g.23549.CDS.1516 | -
PPHTDT: geranylgeranyltransferase | Prephytoene diphosphate ⇌ 15-cis-Phytoene + Diphosphate | cytosol | 2.5.1.32 | g.23549.CDS.1516 | -